Glycine biosynthesis in Mycolicibacterium rhodesiae

Class: Amino-acid biosynthesis. Proteins placed by automatic annotation (unreviewed entries).

Sub-pathway: glycine from L-serine
Step 1 of 1: glycine hydroxymethyltransferase (EC 2.1.2.1). Genes: glyA (BST42_18420, A0A1X0IS89)
  (6R)-5,10-methylene-5,6,7,8-tetrahydrofolate + glycine + H2O = (6S)-5,6,7,8-tetrahydrofolate + L-serine [RHEA:15481]
